Coenzyme A biosynthesis in Shewanella polaris

Class: Cofactor biosynthesis. Proteins placed by automatic annotation (unreviewed entries).

Sub-pathway: CoA from (R)-pantothenate
Step 1 of 5: pantothenate kinase (EC 2.7.1.33). Genes: coaA (FH971_19500, A0A4Y5YK15)
  (R)-pantothenate + ATP = (R)-4'-phosphopantothenate + ADP + H(+) [RHEA:16373]
Step 3 of 5: phosphopantothenoylcysteine decarboxylase (EC 4.1.1.36); phosphopantothenate--cysteine ligase (CTP) (EC 6.3.2.5). Genes: coaBC (FH971_00500, A0A4Y5YKN5)
  N-[(R)-4-phosphopantothenoyl]-L-cysteine + H(+) = (R)-4'-phosphopantetheine + CO2 [RHEA:16793]
  (R)-4'-phosphopantothenate + L-cysteine + CTP = N-[(R)-4-phosphopantothenoyl]-L-cysteine + CMP + diphosphate + H(+) [RHEA:19397]
Step 4 of 5: pantetheine-phosphate adenylyltransferase (EC 2.7.7.3). Genes: coaD (FH971_19805, A0A4Y5YKC0)
  (R)-4'-phosphopantetheine + ATP + H(+) = 3'-dephospho-CoA + diphosphate [RHEA:19801]
Step 5 of 5: dephospho-CoA kinase (EC 2.7.1.24). Genes: coaE (FH971_18990, A0A4Y5YJ79)
  3'-dephospho-CoA + ATP = ADP + CoA + H(+) [RHEA:18245]
